Protein homeostasis > ubiquitin-proteasome system > ubiquitin-fold protein deconjugation > ubiquitin deconjugation > OTU deubiquitinase activities > deubiquitinase (OTU1)
Gossypium hirsutum, MapMan bin assignment (PLAZA 5.0)

Identifier: 19.2.3.1.2.1
Parent bin: Protein homeostasis > ubiquitin-proteasome system > ubiquitin-fold protein deconjugation > ubiquitin deconjugation > OTU deubiquitinase activities

Genes assigned to this bin (2):
- Gohir.A03G152300
- Gohir.D02G175400
